Protein lipoylation via exogenous pathway in Allorhodopirellula heiligendammensis

Class: Protein modification. Proteins placed by automatic annotation (unreviewed entries).

Other members. Genes: lplJ (Poly21_03490, A0A5C6C4E0)
